Galactose metabolism in Billgrantia montanilacus

Class: Carbohydrate metabolism. Proteins placed by automatic annotation (unreviewed entries).

Member: UDP-glucose 4-epimerase (EC 5.1.3.2). Genes: galE (DU505_03710, A0A368U4C0)
  UDP-alpha-D-glucose = UDP-alpha-D-galactose [RHEA:22168]
